RNA processing > RNA modification > dihydrouridylation > tRNA dihydrouridine synthase
Coffea canephora, MapMan bin assignment (PLAZA 5.0)

Identifier: 16.5.4.1
Parent bin: RNA processing > RNA modification > dihydrouridylation

Genes assigned to this bin (4):
Cc07_g06290 Cc02_g16820 Cc07_g07740 Cc07_g18910
